Organism: Capsicum annuum
Source: MapMan bin assignment (PLAZA 5.0)

Genes assigned to this bin (1):
- CAN.G1473.10

MapMan bin: RNA processing > RNA 3'-end processing > snRNA maturation > DSP snRNA processing complex > component DSP3/SIEL
Identifier: 16.3.2.1.3
Parent bin: RNA processing > RNA 3'-end processing > snRNA maturation > DSP snRNA processing complex
